Target: Elavl3
Organism: Rattus norvegicus (translated from human by orthology)
Evidence: text mining, prediction, high-throughput screens or automatic expansion of pathway diagrams; not curated as such by hand
Identifier: A0A8I6ATM0

Text-mined or predicted regulation:
1. Transcription factors without a cited paper, each regulates transcription of Elavl3: A0A8I5ZJF5, Thap1, Znf740 [ReMap, DoRothEA confidence D]; A0A8I5ZMQ8, Egr1, Fos, Foxa1 [PAZAR, DoRothEA confidence D]; Mbd2 [HOCOMOCO, ReMap, DoRothEA confidence C]